Organism: Oricola cellulosilytica. Proteins placed by automatic annotation (unreviewed entries).

Sub-pathway: 2-hydroxy-3-oxobutyl phosphate from D-ribulose 5-phosphate
Step 1 of 1: 3,4-dihydroxy-2-butanone-4-phosphate synthase (EC 4.1.99.12). Genes: ribB (E0D97_13295, A0A4V2MNM1)
  D-ribulose 5-phosphate = (2S)-2-hydroxy-3-oxobutyl phosphate + formate + H(+) [RHEA:18457]

Sub-pathway: 5-amino-6-(D-ribitylamino)uracil from GTP
Step 2 of 4: diaminohydroxyphosphoribosylaminopyrimidine deaminase (EC 3.5.4.26); 5-amino-6-(5-phosphoribosylamino)uracil reductase (EC 1.1.1.193). Genes: ribD (E0D97_09980, A0A4V2MNS8)
  2,5-diamino-6-hydroxy-4-(5-phosphoribosylamino)-pyrimidine + H2O + H(+) = 5-amino-6-(5-phospho-D-ribosylamino)uracil + NH4(+) [RHEA:21868]
  5-amino-6-(5-phospho-D-ribitylamino)uracil + NADP(+) = 5-amino-6-(5-phospho-D-ribosylamino)uracil + NADPH + H(+) [RHEA:17845]

Sub-pathway: riboflavin from 2-hydroxy-3-oxobutyl phosphate and 5-amino-6-(D-ribitylamino)uracil
Step 1 of 2: 6,7-dimethyl-8-ribityllumazine synthase (EC 2.5.1.78). Genes: ribH (E0D97_09990, A0A4R0PDI1)
  (2S)-2-hydroxy-3-oxobutyl phosphate + 5-amino-6-(D-ribitylamino)uracil = 6,7-dimethyl-8-(1-D-ribityl)lumazine + phosphate + 2 H2O + H(+) [RHEA:26152]

Pathway: riboflavin biosynthesis (cofactor biosynthesis) in Oricola cellulosilytica.
